# RNA biosynthesis > RNA polymerase II-dependent transcription > transcription initiation > TFIIh basal transcription factor complex > core module > component TFB1

Organism: Spirodela polyrhiza
Source: MapMan bin assignment (PLAZA 5.0)

Genes assigned to this bin (1):
- Spipo28G0017800

Identifier: 15.3.3.5.1.4
Parent bin: RNA biosynthesis > RNA polymerase II-dependent transcription > transcription initiation > TFIIh basal transcription factor complex > core module
